Organism: Mus musculus

Inferred computationally, by protein orthology, from the curated human pathway; names of forms and residue numbers follow that pathway's proteins.

Steps, following the curated links (steps without a link are placed after those that make their inputs):

1. COQ5 methylates MDMQ10H2
MDMQ10H2 [mitochondrial inner membrane] + SAM [mitochondrial matrix] → H+ [mitochondrial matrix] + SAH [mitochondrial matrix] + DMQ10H2 [mitochondrial inner membrane]
Enzyme or catalyst: COQ3:COQ4:COQ5:COQ6:COQ7:COQ9 [mitochondrial inner membrane], 2-methoxy-6-polyprenyl-1,4-benzoquinol methyltransferase activity (active unit: COQ5) (EC 2.1.1.201)
Where:
  MDMQ10H2 = 2-decaprenyl-6-methoxyhydroquinone
  SAM = S-adenosyl-L-methionine zwitterion
  SAH = S-adenosyl-L-homocysteine zwitterion
  DMQ10H2 = 2-decaprenyl-6-methoxy-3-methylhydroquinone
  COQ3:COQ4:COQ5:COQ6:COQ7:COQ9 = complex of COQ5, COQ6:FAD, COQ7:COQ9 octamer, COQ4, COQ3
  COQ6:FAD = complex of COQ6, FAD
  COQ7:COQ9 octamer = complex of 4 COQ7:COQ9
  COQ7:COQ9 = complex of COQ7:Fe2+, COQ9
  COQ7:Fe2+ = complex of COQ7, 2 Fe2+
Evidence (PubMed): 9083049, 23354120, 38425362, 25152161, 27155576
Follows, from another pathway: SLC25A26 exchanges cytosolic AdoMet for mitochondrial AdoHcy
Leads to: step 2

2. COQ7:COQ9 octamer hydroxylates DMQ10H2
H+ [mitochondrial matrix] + DMQ10H2 [mitochondrial inner membrane] + O2 [mitochondrial matrix] + NADH [mitochondrial matrix] → NAD [mitochondrial matrix] + H2O [mitochondrial matrix] + DeMQ10H2 [mitochondrial inner membrane]
Enzyme or catalyst: COQ3:COQ4:COQ5:COQ6:COQ7:COQ9 [mitochondrial inner membrane], oxidoreductase activity, acting on paired donors, with incorporation or reduction of molecular oxygen, NAD(P)H as one donor, and incorporation of one atom of oxygen (active unit: COQ7:Fe2+) (EC 1.14.13)
Positive regulators: COQ8A,B:COQ7:COQ9 [mitochondrial inner membrane]
Where:
  DeMQ10H2 = 3-demethylubiquinol-10
  COQ8A,B:COQ7:COQ9 = complex of COQ7:COQ9, COQ8A,B
  COQ8A,B = any of Coq8a, Coq8b
Evidence (PubMed): 36843884, 25339443, 8621692, 38425362, 27499296, 10501970, 36306796, 16624818, 37476682, 24270420
Leads to: step 3

3. COQ3 methylates DeMQ10H2
DeMQ10H2 [mitochondrial inner membrane] + SAM [mitochondrial matrix] → H+ [mitochondrial matrix] + SAH [mitochondrial matrix] + CoQH2 [mitochondrial inner membrane]
Enzyme or catalyst: COQ3:COQ4:COQ5:COQ6:COQ7:COQ9 [mitochondrial inner membrane], 3-demethylubiquinol 3-O-methyltransferase activity (active unit: COQ3) (EC 2.1.1.64)
Where:
  CoQH2 = ubiquinol-10
Evidence (PubMed): 10777520, 38425362, 26251450
Follows, from another pathway: SLC25A26 exchanges cytosolic AdoMet for mitochondrial AdoHcy
Leads to: step 4

4. mito-STARD7 transports Q10 to outer mitochondrial membrane
CoQH2 [mitochondrial inner membrane] → CoQH2 [mitochondrial outer membrane]
Enzyme or catalyst: STARD7 [mitochondrial outer membrane], lipid transfer activity
Evidence (PubMed): 37507930, 34362905, 36658222
Leads to: step 5

5. STARD7 transports Q10 to plasma membrane
CoQH2 [mitochondrial outer membrane] → CoQH2 [plasma membrane]
Enzyme or catalyst: Stard7 [mitochondrial outer membrane], lipid transfer activity
Evidence (PubMed): 37507930, 36658222

6. PDSS1,2 ligates FPP to IPPP
FPP [mitochondrial matrix] + 7 IPPP [mitochondrial matrix] → all-E-10PrP2 [mitochondrial inner membrane] + 7 PPi [mitochondrial matrix]
Enzyme or catalyst: PDSS1/2 tetramer [mitochondrial matrix], all-trans-decaprenyl-diphosphate synthase activity (EC 2.5.1.91)
Where:
  FPP = 2-trans,6-trans-farnesyl diphosphate(3-)
  IPPP = isopentenyl diphosphate(3-)
  all-E-10PrP2 = all-trans-decaprenyl diphosphate(3-)
  PDSS1/2 tetramer = complex of 2 PDSS1:Mg2+, 2 PDSS2
  PDSS1:Mg2+ = complex of 3 Mg2+, PDSS1
Evidence (PubMed): 17916383, 16262699
Leads to: step 7

7. COQ2 ligates all-E-10PrP2 to PHB
all-E-10PrP2 [mitochondrial inner membrane] + PHB [mitochondrial matrix] → PPi [mitochondrial matrix] + DHB [mitochondrial inner membrane]
Enzyme or catalyst: COQ2 [mitochondrial inner membrane], 4-hydroxybenzoate polyprenyltransferase activity (EC 2.5.1.39)
Where:
  PHB = 4-hydroxybenzoate
  DHB = 4-hydroxy-3-all-trans-decaprenylbenzoate
Evidence (PubMed): 17916383, 15153069, 17374725
Leads to: step 8

8. COQ6 hydroxylates DHB
H+ [mitochondrial matrix] + (2Fe-2S)(1+) [mitochondrial matrix] + DHB [mitochondrial inner membrane] + O2 [mitochondrial matrix] → (2Fe-2S)2+ [mitochondrial matrix] + DHDB [mitochondrial inner membrane] + H2O [mitochondrial matrix]
Enzyme or catalyst: COQ3:COQ4:COQ5:COQ6:COQ7:COQ9 [mitochondrial inner membrane], oxidoreductase activity, acting on paired donors, with incorporation or reduction of molecular oxygen, NAD(P)H as one donor, and incorporation of one atom of oxygen (active unit: COQ6:FAD) (EC 1.14.13)
Positive regulators: COQ8A,B:COQ6 [mitochondrial inner membrane]
Where:
  (2Fe-2S)(1+) = di-mu-sulfido-diiron(1+)
  (2Fe-2S)2+ = di-mu-sulfido-diiron(2+)
  DHDB = 3-decaprenyl-4,5-dihydroxybenzoate
  COQ8A,B:COQ6 = complex of COQ6:FAD, COQ8A,B
Evidence (PubMed): 12721307, 36843884, 38425362, 27499296, 31379988, 21944752, 37476682, 21540551, 24270420, 38141230
Leads to: step 9

9. COQ3 methylates DHDB
DHDB [mitochondrial inner membrane] + SAM [mitochondrial matrix] → H+ [mitochondrial matrix] + SAH [mitochondrial matrix] + MHDB [mitochondrial inner membrane]
Enzyme or catalyst: COQ3:COQ4:COQ5:COQ6:COQ7:COQ9 [mitochondrial inner membrane], polyprenyldihydroxybenzoate methyltransferase activity (active unit: COQ3) (EC 2.1.1.114)
Where:
  MHDB = 3-decaprenyl-4-hydroxy-5-methoxybenzoate
Evidence (PubMed): 10777520, 38425362, 26251450
Follows, from another pathway: SLC25A26 exchanges cytosolic AdoMet for mitochondrial AdoHcy
Leads to: step 10

10. COQ4 decarboxylates MHDB
H+ [mitochondrial matrix] + MHDB [mitochondrial inner membrane] → DMPhOH [mitochondrial inner membrane] + CO2 [mitochondrial matrix]
Enzyme or catalyst: COQ3:COQ4:COQ5:COQ6:COQ7:COQ9 [mitochondrial inner membrane], 4-hydroxy-3-methoxy-5-polyprenylbenzoate decarboxylase activity (active unit: COQ4) (EC 4.1.1.130)
Where:
  DMPhOH = 2-decaprenyl-6-methoxyphenol
Evidence (PubMed): 38014142, 38425362

11. HPDL dioxygenates HPPA
HPP + O2 → 4HMA + CO2
Takes place in: mitochondrial matrix
Enzyme or catalyst: HPDL:Fe2+, 4-hydroxymandelate synthase activity (EC 1.13.11.46)
Where:
  HPP = 3-(4-hydroxyphenyl)pyruvate
  4HMA = (S)-4-hydroxymandelate
  HPDL:Fe2+ = complex of Fe2+, Hpdl
Evidence (PubMed): 37508007, 34471290, 32707086
Follows, from another pathway: TAT deaminates tyrosine

Participating genes (13): Coq2, Coq3, Coq4, Coq5, Coq6, Coq7, Coq8a, Coq8b, Coq9, Hpdl, Pdss1, Pdss2, Stard7

Name of the pathway: Ubiquinol biosynthesis
Reactome R-MMU-2142789; GO: ubiquinone biosynthetic process (GO:0006744)

Parent pathway: Metabolism of cofactors

Evidence (PubMed): 37508007, 38014142, 36702698, 38425362, 27499296, 28790927, 28552678, 34471290, 2295606, 37507930, 26183239, 27155576, 11051212, 17482885, 19531029, 32707086, 24406904